Inorganic Ion Transport and Metabolism in Sulfurovum riftiae 1812E
Subsystem of EMBL GEMs Sulfurovum riftiae 1812E, a genome-scale metabolic model of Sulfurovum riftiae 1812E. It holds 32 reactions and 17 genes.
The model file names no subsystems; reactions are grouped by the subsystem or pathway that their identifiers have in BiGG, VMH, KEGG or MetaCyc, so a group may be only a fragment of its pathway.

- 2 Aerobactin + Reduced riboflavin → 2 Aerobactin minus Fe3 + 2 Fe2+ + 2 H+ + Riboflavin in the cytosol. Aerobactin reductase, no gene assigned.
- Aerobactin minus Fe3 [cytosol] + H+ [periplasm] → H+ [cytosol] + Aerobactin minus Fe3 [periplasm]. Aerobactin secretion (to periplasm), no gene assigned.
- Fe2+ [cytosol] + H+ [periplasm] → H+ [cytosol] + Fe2+ [periplasm]. Iron (Fe+2) transport out via proton antiport (periplasm), encoded by WP_067331092.1.
- ATP [cytosol] + H2O [cytosol] + Fe2+ [periplasm] → ADP [cytosol] + Fe2+ [cytosol] + H+ [cytosol] + Phosphate [cytosol]. Iron (II) transport via ABC system (periplasm), encoded by WP_067328985.1.
- 4 Fe2+ + 4 H+ + O2 → 4 Fe3+ + 2 H2O in the periplasm. Ferroxidase (EC 1.16.3.1), encoded by WP_067331935.1.
- Arsenate + 2 Reduced glutathione → Arsenite + Oxidized glutathione + H2O in the cytosol. Arsenate reductase (EC 1.20.4.1), encoded by WP_067331735.1.
- Calcium [cytosol] + H+ [periplasm] → H+ [cytosol] + Calcium [periplasm]. Calcium (Ca+2) transport out via proton antiport (periplasm), encoded by WP_067332385.1.
- Calcium [cytosol] + Sodium [periplasm] ⇌ Sodium [cytosol] + Calcium [periplasm]. Calcium / sodium antiporter (1:1), encoded by WP_067331884.1.
- H+ [cytosol] + 2 Chloride [periplasm] → 2 Chloride [cytosol] + H+ [periplasm]. Chloride transport out via proton antiport (2:1) (periplasm), no gene assigned.
- Co2+ [cytosol] + H+ [periplasm] → H+ [cytosol] + Co2+ [periplasm]. Cobalt (Co+2) transport out via proton antiport (periplasm), encoded by WP_067331092.1.
- 4 Cu+ + 4 H+ + O2 → 4 Cu2+ + 2 H2O in the periplasm. Cuprous Oxidase (Cu+1) (EC 1.16.3), encoded by WP_067331935.1.
- Cu2+ [periplasm] → Cu2+ [cytosol]. Copper transport in via permease (no H+), no gene assigned.
- H+ [periplasm] + 2-3-dihydroxybenzoylserine trimer-Fe-III [extracellular space] → H+ [cytosol] + 2-3-dihydroxybenzoylserine trimer-Fe-III [periplasm]. 23dhbsz3  Fe III import, no gene assigned.
- ATP [cytosol] + H2O [cytosol] + 2-3-dihydroxybenzoylserine trimer-Fe-III [periplasm] → ADP [cytosol] + H+ [cytosol] + Phosphate [cytosol] + 2-3-dihydroxybenzoylserine trimer-Fe-III [cytosol]. 23dhbsz3 Fe III transport via ABC system periplasm, no gene assigned.
- Reduced riboflavin + 2 2-3-dihydroxybenzoylserine trimer-Fe-III → 2 Fe2+ + 2 H+ + Riboflavin + 2 2-3-dihydroxybenzoylserine trimer in the cytosol. Fe3dhbzs3 Fe III reduction and offloading, no gene assigned.
- H2O + 2-3-dihydroxybenzoylserine trimer → 2,3-dihydroxybenzoylserine + 2-3-dihydroxybenzoylserine dimer in the cytosol. 23DHBS polymer hydrolase, no gene assigned.
- H2O + 2-3-dihydroxybenzoylserine dimer → 2 2,3-dihydroxybenzoylserine in the cytosol. 23DHBS polymer hydrolase, no gene assigned.
- Enterochelin [periplasm] + H+ [periplasm] → H+ [cytosol] + Enterochelin [extracellular space]. Enterochelin transport (secretion periplasm), encoded by WP_067332322.1.
- Sodium [cytosol] + H+ [periplasm] → H+ [cytosol] + Sodium [periplasm]. Sodium transport out via proton antiport (cytoplasm to periplasm), encoded by WP_067332385.1 or WP_067332657.1.
- Ammonium [periplasm] ⇌ Ammonium [cytosol]. Ammonia reversible transport (periplasm), encoded by WP_067328380.1 (can also be spontaneous).
- Nickel [cytosol] + H+ [periplasm] → H+ [cytosol] + Nickel [periplasm]. Nickle (Ni+2) transport out via proton antiport (periplasm), encoded by WP_067331092.1.
- O2 [periplasm] ⇌ O2 [cytosol]. O2 transport via diffusion (periplasm), spontaneous (no gene).
- H+ [periplasm] + Phosphate [periplasm] ⇌ H+ [cytosol] + Phosphate [cytosol]. Phosphate reversible transport via symport (periplasm), encoded by WP_067331549.1.
- H+ [periplasm] + Sulfate [periplasm] → H+ [cytosol] + Sulfate [cytosol]. Sulfate transport in via proton symport (periplasm to cytoplasm), no gene assigned.
- Cadmium [cytosol] + H+ [periplasm] → H+ [cytosol] + Cadmium [periplasm]. Cadmium (Cd+2) transport out via proton antiport (periplasm), encoded by WP_067331092.1.
- Cadmium [periplasm] → Cadmium [cytosol]. Cadmium (+2) transport in via permease (no H+), no gene assigned.
- H+ [periplasm] + Potassium [periplasm] → H+ [cytosol] + Potassium [cytosol]. Potassium transport in via proton symport (periplasm), encoded by WP_067328530.1 or WP_067330135.1 or (WP_067330132.1 and WP_067330135.1).
- Potassium [cytosol] + H+ [periplasm] → H+ [cytosol] + Potassium [periplasm]. Potassium transport out via proton antiport (periplasm), encoded by WP_067332022.1 or WP_067332385.1.
- Mn2+ [cytosol] + H+ [periplasm] → H+ [cytosol] + Mn2+ [periplasm]. Manganese (Mn+2) transport out via proton antiport (periplasm), encoded by WP_067331092.1.
- Mn2+ [periplasm] → Mn2+ [cytosol]. Manganese transport in via permease (no H+), no gene assigned.
- Zinc [cytosol] + H+ [periplasm] → H+ [cytosol] + Zinc [periplasm]. Zinc (Zn+2) transport out via proton antiport (periplasm), encoded by WP_067331092.1.
- ATP [cytosol] + H2O [cytosol] + Zinc [periplasm] → ADP [cytosol] + H+ [cytosol] + Phosphate [cytosol] + Zinc [cytosol]. Zinc (Zn+2) transport via ABC system (periplasm) (EC 3.6.3.5), encoded by WP_067331994.1 and WP_067331995.1 and WP_082792122.1.

Genes: WP_067331735.1, WP_067332385.1, WP_067331884.1, WP_067331092.1, WP_067331935.1, WP_067328985.1, WP_067332322.1, WP_067328530.1, WP_067330135.1, WP_067330132.1, WP_067332022.1, WP_067332657.1, WP_067328380.1, WP_067331549.1, WP_067331994.1, WP_067331995.1, WP_082792122.1